Pathway: Taurine and hypotaurine metabolism - Acetobacter oryzoeni
KEGG pathway aoy00430
Organism: Acetobacter oryzoeni (Prokaryotes > Bacteria > Alphaproteobacteria > Acetobacter)
Genes are placed on KEGG's reference pathway by orthology. The organism may not use every step.
Class: Metabolism > Metabolism of other amino acids

Phosphate acetyltransferase-acetate kinase pathway, acetyl-CoA => acetate (module M00579, complete in this genome)
(1) Acetyl-CoA <=> Acetyl phosphate. Acetyl-CoA + Orthophosphate <=> CoA + Acetyl phosphate (R00230, EC 2.3.1.8). Catalysed by phosphate acetyltransferase: EOV40_006805.
(2) Acetyl phosphate <=> Acetate. ATP + Acetate <=> ADP + Acetyl phosphate (R00315, EC 2.7.2.1). Catalysed by acetate kinase: EOV40_006800.

Further reactions
- Taurine => 5-L-Glutamyl-taurine. (5-L-Glutamyl)-peptide + Taurine <=> Peptide + 5-L-Glutamyl-taurine (R01687, EC 2.3.2.2). Catalysed by gamma-glutamyltranspeptidase / glutathione hydrolase: EOV40_000430, ggt (EOV40_001410).

Modules complete in this genome
- Phosphate acetyltransferase-acetate kinase pathway, acetyl-CoA => acetate (M00579)
